Tetrahydrofolate biosynthesis in Azoarcus indigens

Class: Cofactor biosynthesis. Proteins placed by automatic annotation (unreviewed entries).

Sub-pathway: 7,8-dihydrofolate from 2-amino-4-hydroxy-6-hydroxymethyl-7,8-dihydropteridine diphosphate and 4-aminobenzoate
Step 2 of 2: tetrahydrofolate synthase (EC 6.3.2.17); dihydrofolate synthase (EC 6.3.2.12). Genes: C7389_112127 (A0A4V3BMB1)
  (6S)-5,6,7,8-tetrahydrofolyl-(gamma-L-Glu)(n) + L-glutamate + ATP = (6S)-5,6,7,8-tetrahydrofolyl-(gamma-L-Glu)(n+1) + ADP + phosphate + H(+) [RHEA:10580]
  7,8-dihydropteroate + L-glutamate + ATP = 7,8-dihydrofolate + ADP + phosphate + H(+) [RHEA:23584]
  10-formyltetrahydrofolyl-(gamma-L-Glu)(n) + L-glutamate + ATP = 10-formyltetrahydrofolyl-(gamma-L-Glu)(n+1) + ADP + phosphate + H(+) [RHEA:51904]
  (6R)-5,10-methylenetetrahydrofolyl-(gamma-L-Glu)(n) + L-glutamate + ATP = (6R)-5,10-methylenetetrahydrofolyl-(gamma-L-Glu)(n+1) + ADP + phosphate + H(+) [RHEA:51912]

Sub-pathway: 5,6,7,8-tetrahydrofolate from 7,8-dihydrofolate
Step 1 of 1: dihydrofolate reductase (EC 1.5.1.3). Genes: C7389_104252 (A0A4R6E7F0)
  (6S)-5,6,7,8-tetrahydrofolate + NADP(+) = 7,8-dihydrofolate + NADPH + H(+) [RHEA:15009]

Not placed at a step:
Other members. Genes: C7389_11375 (A0A4R6DW05)
